Organism: Brassica rapa
Source: MapMan bin assignment (PLAZA 5.0)

Genes assigned to this bin (1):
- BraA07t29587Z

MapMan bin: Multi-process regulation > Rop-GTPase regulatory system > GTPase interactive protein kinase (NCRK)
Identifier: 27.4.6
Parent bin: Multi-process regulation > Rop-GTPase regulatory system
